L-tryptophan biosynthesis in Limnospira maxima CS-328

Class: Amino-acid biosynthesis. Proteins placed by automatic annotation (unreviewed entries).

Sub-pathway: L-tryptophan from chorismate
Step 1 of 5: anthranilate synthase (EC 4.1.3.27). Genes: trpE (AmaxDRAFT_2013, B5VZS1)
  chorismate + L-glutamine = anthranilate + pyruvate + L-glutamate + H(+) [RHEA:21732]
Step 2 of 5: anthranilate phosphoribosyltransferase (EC 2.4.2.18). Genes: trpD (AmaxDRAFT_0755, B5VW47)
  N-(5-phospho-beta-D-ribosyl)anthranilate + diphosphate = 5-phospho-alpha-D-ribose 1-diphosphate + anthranilate [RHEA:11768]
Step 3 of 5: phosphoribosylanthranilate isomerase (EC 5.3.1.24). Genes: trpF (AmaxDRAFT_0098, B5VU54)
  N-(5-phospho-beta-D-ribosyl)anthranilate = 1-(2-carboxyphenylamino)-1-deoxy-D-ribulose 5-phosphate [RHEA:21540]
Step 4 of 5: indole-3-glycerol-phosphate synthase (EC 4.1.1.48). Genes: trpC (AmaxDRAFT_3616, B5W4A9)
  1-(2-carboxyphenylamino)-1-deoxy-D-ribulose 5-phosphate + H(+) = (1S,2R)-1-C-(indol-3-yl)glycerol 3-phosphate + CO2 + H2O [RHEA:23476]
Step 5 of 5: tryptophan synthase (EC 4.2.1.20). Genes: trpB (AmaxDRAFT_1575, B5VYI3), trpA (AmaxDRAFT_2113, B5W021)
  (1S,2R)-1-C-(indol-3-yl)glycerol 3-phosphate + L-serine = D-glyceraldehyde 3-phosphate + L-tryptophan + H2O [RHEA:10532]
